3-deoxy-D-manno-octulosonate biosynthesis in Photobacterium aphoticum

Class: Carbohydrate biosynthesis. Proteins placed by automatic annotation (unreviewed entries).

Sub-pathway: 3-deoxy-D-manno-octulosonate from D-ribulose 5-phosphate
Step 2 of 3: 3-deoxy-8-phosphooctulonate synthase (EC 2.5.1.55). Genes: kdsA (ABT58_07695, A0A0J1GP84)
  D-arabinose 5-phosphate + phosphoenolpyruvate + H2O = 3-deoxy-alpha-D-manno-2-octulosonate-8-phosphate + phosphate [RHEA:14053]
